L-leucine biosynthesis in Trinickia violacea

Class: Amino-acid biosynthesis. Proteins placed by automatic annotation (unreviewed entries).

Sub-pathway: L-leucine from 3-methyl-2-oxobutanoate
Step 1 of 4: 2-isopropylmalate synthase (EC 2.3.3.13). Genes: leuA (FAZ95_02330, A0A4P8IK99), leuA (FAZ95_05945, A0A4P8ILK2)
  3-methyl-2-oxobutanoate + acetyl-CoA + H2O = (2S)-2-isopropylmalate + CoA + H(+) [RHEA:21524]
Step 2 of 4: 3-isopropylmalate dehydratase (EC 4.2.1.33). Genes: leuC (FAZ95_37720, A0A4P8J0Y5), leuD (FAZ95_37715, A0A4V1EIQ7)
  (2R,3S)-3-isopropylmalate = (2S)-2-isopropylmalate [RHEA:32287]
Step 3 of 4: 3-isopropylmalate dehydrogenase (EC 1.1.1.85). Genes: leuB (FAZ95_37710, A0A4P8J6E6)
  (2R,3S)-3-isopropylmalate + NAD(+) = 4-methyl-2-oxopentanoate + CO2 + NADH [RHEA:32271]
Step 4 of 4: branched-chain-amino-acid transaminase (EC 2.6.1.42). Genes: ilvE (FAZ95_03640, A0A4P8IKV1)
  L-isoleucine + 2-oxoglutarate = (S)-3-methyl-2-oxopentanoate + L-glutamate [RHEA:24801]
  L-valine + 2-oxoglutarate = 3-methyl-2-oxobutanoate + L-glutamate [RHEA:24813]
  L-leucine + 2-oxoglutarate = 4-methyl-2-oxopentanoate + L-glutamate [RHEA:18321]
